A KEGG organism pathway
Organism: Pseudomonas fortuita (Prokaryotes > Bacteria > other Gammaproteobacteria > Pseudomonas)
Derived from the reference map by orthology, which does not show that the pathway is active here.

## Reactions
  Feruloyl-CoA => 4-Hydroxy-3-methoxyphenyl-beta-hydroxypropanoyl-CoA. Feruloyl-CoA + H2O <=> 4-Hydroxy-3-methoxyphenyl-beta-hydroxypropanoyl-CoA (R05772, EC 4.1.2.61). Catalysed by feruloyl-CoA hydratase/lyase: OZ911_17730.
  4-Hydroxy-3-methoxyphenyl-beta-hydroxypropanoyl-CoA <=> 4-Hydroxy-3-methoxy-benzaldehyde + Acetyl-CoA (R05773, EC 4.1.2.61). Catalysed by feruloyl-CoA hydratase/lyase: OZ911_17730.

Name of this pathway: Biosynthesis of various alkaloids - Pseudomonas fortuita
KEGG pathway pfou00996
Class: Metabolism > Biosynthesis of other secondary metabolites
